Clusters of the STRING functional association network
Organism: Gossypium raimondii

Zinc finger, SIAH-type, and Calcyclin-binding Protein, CS domain: A0A0D2MWW3, A0A0D2PA75, A0A0D2PJW5, A0A0D2QUV9, A0A0D2RZH2, A0A0D2T557, A0A0D2TKH3, A0A0D2UNU1, A0A0D2UWH6, A0A0D2V7K1
Calcyclin-binding Protein, CS domain, and E3 ubiquitin-protein ligase SINA-like, plant: A0A0D2MWW3, A0A0D2QUV9, A0A0D2T557, A0A0D2TKH3, A0A0D2UNU1
Regulation of autophagosome assembly, and Beta-glucuronosyltransferase GlcAT14A/B/C: A0A0D2PI38, A0A0D2Q256, A0A0D2QH79, A0A0D2RD33, A0A0D2U6Z2, A0A0D2UWG9
Retrieval of early ER protein Rer1, and Regulation of autophagosome assembly: A0A0D2NNM5, A0A0D2QE93, A0A0D2RKX4, A0A0D2U6U9, A0A0D2UW97
Mixed, incl. HNH endonuclease, and Zinc finger protein 3-like: A0A0D2N2B4, A0A0D2N5U5, A0A0D2PP01, A0A0D2Q3F2, A0A0D2S283, MLO-15, A0A0D2T3S2, A0A0D2T8V7
Mixed, incl. ATP synthase, F0 complex, subunit G, mitochondrial, and Polysome binding: A0A0D2M6A0, A0A0D2MA61, A0A0D2MGW9, A0A0D2N482, A0A0D2N5K0, A0A0D2NG98, A0A0D2NI13, A0A0D2NLW8, A0A0D2NRR4, A0A0D2PRR3, A0A0D2Q2E9, A0A0D2QFL2, A0A0D2QGA0, A0A0D2QGK4, A0A0D2QYW6, A0A0D2R409, A0A0D2R4K6, A0A0D2R7G5, MLO-10, A0A0D2RN01, A0A0D2RXZ8, A0A0D2S1A9, A0A0D2S8N5, A0A0D2SA15, A0A0D2SCD1, A0A0D2SHR6, A0A0D2SHX7, A0A0D2T9L1, A0A0D2TCN7, A0A0D2TJ03, A0A0D2TJI1, A0A0D2TS56, A0A0D2U9T0, A0A0D2UFD5, A0A0D2V6Y7, A0A0D2V851, A0A0D2V8U8, A0A0D2VFU3, A0A0D2VJA1, A0A0D2VYX0
Mixed, incl. Polysome binding, and NADH-ubiquinone reductase complex 1 MLRQ subunit: A0A0D2MA61, A0A0D2N482, A0A0D2N5K0, A0A0D2NG98, A0A0D2NI13, A0A0D2PRR3, A0A0D2Q2E9, A0A0D2QFL2, A0A0D2QYW6, A0A0D2R4K6, A0A0D2R7G5, MLO-10, A0A0D2RN01, A0A0D2S8N5, A0A0D2SA15, A0A0D2SHR6, A0A0D2T9L1, A0A0D2TS56, A0A0D2U9T0, A0A0D2V6Y7, A0A0D2V8U8, A0A0D2VFU3, A0A0D2VJA1
Mixed, incl. Polysome binding, and Mitochondrial ATP synthase g subunit: A0A0D2MA61, A0A0D2N482, A0A0D2NG98, A0A0D2PRR3, A0A0D2Q2E9, A0A0D2QFL2, A0A0D2QYW6, A0A0D2R4K6, A0A0D2R7G5, MLO-10, A0A0D2SA15, A0A0D2SHR6, A0A0D2T9L1, A0A0D2U9T0, A0A0D2V8U8, A0A0D2VFU3, A0A0D2VJA1
Mixed, incl. Polysome binding, and Mitochondrial ATP synthase g subunit: A0A0D2N482, A0A0D2NG98, A0A0D2PRR3, A0A0D2QFL2, A0A0D2QYW6, A0A0D2R4K6, A0A0D2R7G5, MLO-10, A0A0D2T9L1, A0A0D2V8U8, A0A0D2VFU3, A0A0D2VJA1
Polysome binding, and TMPIT-like protein: MLO-10, A0A0D2T9L1, A0A0D2V8U8, A0A0D2VFU3, A0A0D2VJA1
Mixed, incl. Mitochondrial ATP synthase g subunit, and Protein SPIRAL1-like: A0A0D2N482, A0A0D2NG98, A0A0D2QFL2, A0A0D2R4K6, A0A0D2R7G5
Mixed, incl. Polysome binding, and Conserved hypothetical protein CHP01589, plant: A0A0D2MA61, A0A0D2Q2E9, A0A0D2SA15, A0A0D2SHR6, A0A0D2U9T0
NADH-ubiquinone reductase complex 1 MLRQ subunit, and G-box binding factor 1-like, bZIP domain, plant: A0A0D2N5K0, A0A0D2NI13, A0A0D2RN01, A0A0D2S8N5, A0A0D2TS56
Mixed, incl. ATP synthase, F0 complex, subunit G, mitochondrial, and Protein SPIRAL1-like: A0A0D2M6A0, A0A0D2MGW9, A0A0D2NLW8, A0A0D2QGA0, A0A0D2QGK4, A0A0D2R409, A0A0D2RXZ8, A0A0D2S1A9, A0A0D2SCD1, A0A0D2SHX7, A0A0D2TCN7, A0A0D2TJ03, A0A0D2TJI1, A0A0D2UFD5, A0A0D2V851
Mixed, incl. ATP synthase, F0 complex, subunit G, mitochondrial, and LETM1/MDM38-like: A0A0D2M6A0, A0A0D2NLW8, A0A0D2QGA0, A0A0D2R409, A0A0D2SHX7, A0A0D2TCN7, A0A0D2TJ03, A0A0D2TJI1, A0A0D2UFD5, A0A0D2V851
ATP synthase, F0 complex, subunit G, mitochondrial, and cysteine-tRNA ligase activity: A0A0D2QGA0, A0A0D2R409, A0A0D2SHX7, A0A0D2TJI1, A0A0D2V851
Germin, and Glycosyl hydrolases family 17: A0A0D2LZ51, A0A0D2M1I6, A0A0D2MVN2, A0A0D2N8N9, A0A0D2PFC8, A0A0D2Q0R4, A0A0D2QS76, A0A0D2QW94, A0A0D2R1L4, A0A0D2RZC8, A0A0D2RZI6, A0A0D2SGL2, A0A0D2SRT3, A0A0D2TJY4, A0A0D2U7G6, A0A0D2UI90, A0A0D2V3J5, A0A0D2VFP4
Mixed, incl. Glycosyl hydrolases family 17, and Cupin: A0A0D2LZ51, A0A0D2M1I6, A0A0D2N8N9, A0A0D2QS76, A0A0D2R1L4, A0A0D2RZI6, A0A0D2SGL2, A0A0D2SRT3, A0A0D2U7G6, A0A0D2UI90, A0A0D2V3J5, A0A0D2VFP4
Germin, and Plant-type cell wall modification: A0A0D2LZ51, A0A0D2N8N9, A0A0D2RZI6, A0A0D2UI90, A0A0D2VFP4
Mixed, incl. Cupin, and Negative regulation of brassinosteroid mediated signaling pathway: A0A0D2MVN2, A0A0D2PFC8, A0A0D2Q0R4, A0A0D2QW94, A0A0D2RZC8, A0A0D2TJY4
Dipeptide epimerase, and Receptor-like cytosolic serine/threonine-protein kinase RBK1/2/STUNTED: A0A0D2PN22, A0A0D2QWN9, A0A0D2SQ55, A0A0D2THB2, A0A0D2TWQ1
Mixed, incl. Homeobox-leucine zipper protein GLABRA2/ANL2/PDF2/ATML1-like, and Phytocyanin: A0A0D2M8D6, A0A0D2MVB6, A0A0D2N5X2, A0A0D2NF79, A0A0D2NJF7, A0A0D2NWK2, A0A0D2P8P5, A0A0D2PEZ2, A0A0D2PQA8, A0A0D2PT37, A0A0D2PTG1, A0A0D2PUR0, A0A0D2PUX0, A0A0D2PVE7, A0A0D2Q1W4, A0A0D2QCG0, A0A0D2QM51, A0A0D2QTM7, A0A0D2QUP7, A0A0D2QV56, A0A0D2QYJ2, A0A0D2R1A7, A0A0D2R7N2, A0A0D2R962, A0A0D2R9D7, A0A0D2RFF7, A0A0D2RHZ5, A0A0D2RQG6, A0A0D2RV37, A0A0D2RW46, A0A0D2RZY1, A0A0D2S0U9, A0A0D2S4M7, A0A0D2S9Y3, A0A0D2SAL5, A0A0D2SCS6, A0A0D2SFI1, A0A0D2SJL5, A0A0D2SM63, A0A0D2SNS6, A0A0D2SVP0, A0A0D2SXJ8, A0A0D2SZG9, A0A0D2T5Y4, A0A0D2T7H5, A0A0D2TFQ1, A0A0D2TLN1, A0A0D2TVN1, A0A0D2U1C6, A0A0D2U8Z0, A0A0D2U9X0, A0A0D2UVW8, A0A0D2UY32, A0A0D2V6Y1, A0A0D2V797, A0A0D2VHF4
Mixed, incl. Homeobox-leucine zipper protein GLABRA2/ANL2/PDF2/ATML1-like, and Protein of unknown function (DUF616): A0A0D2M8D6, A0A0D2N5X2, A0A0D2NF79, A0A0D2NJF7, A0A0D2NWK2, A0A0D2P8P5, A0A0D2PEZ2, A0A0D2PQA8, A0A0D2PTG1, A0A0D2PUR0, A0A0D2PUX0, A0A0D2PVE7, A0A0D2Q1W4, A0A0D2QCG0, A0A0D2QM51, A0A0D2QTM7, A0A0D2QUP7, A0A0D2QV56, A0A0D2QYJ2, A0A0D2R1A7, A0A0D2R7N2, A0A0D2R962, A0A0D2R9D7, A0A0D2RFF7, A0A0D2RHZ5, A0A0D2RQG6, A0A0D2RV37, A0A0D2RW46, A0A0D2RZY1, A0A0D2S0U9, A0A0D2S4M7, A0A0D2S9Y3, A0A0D2SAL5, A0A0D2SCS6, A0A0D2SFI1, A0A0D2SJL5, A0A0D2SNS6, A0A0D2SVP0, A0A0D2SZG9, A0A0D2T5Y4, A0A0D2T7H5, A0A0D2TFQ1, A0A0D2TVN1, A0A0D2U1C6, A0A0D2U9X0, A0A0D2UVW8, A0A0D2V6Y1, A0A0D2V797, A0A0D2VHF4
Mostly uncharacterized, incl. Homeobox-leucine zipper protein GLABRA2/ANL2/PDF2/ATML1-like, and Protein of unknown function (DUF616): A0A0D2M8D6, A0A0D2N5X2, A0A0D2NF79, A0A0D2NJF7, A0A0D2NWK2, A0A0D2P8P5, A0A0D2PQA8, A0A0D2PUR0, A0A0D2PUX0, A0A0D2PVE7, A0A0D2Q1W4, A0A0D2QCG0, A0A0D2QM51, A0A0D2QTM7, A0A0D2QUP7, A0A0D2QV56, A0A0D2QYJ2, A0A0D2R7N2, A0A0D2R962, A0A0D2R9D7, A0A0D2RHZ5, A0A0D2RQG6, A0A0D2RV37, A0A0D2RZY1, A0A0D2S0U9, A0A0D2S4M7, A0A0D2S9Y3, A0A0D2SAL5, A0A0D2SCS6, A0A0D2SFI1, A0A0D2SJL5, A0A0D2SNS6, A0A0D2SVP0, A0A0D2SZG9, A0A0D2T5Y4, A0A0D2T7H5, A0A0D2TFQ1, A0A0D2TVN1, A0A0D2U1C6, A0A0D2U9X0, A0A0D2UVW8, A0A0D2V6Y1, A0A0D2V797, A0A0D2VHF4
Mostly uncharacterized, incl. Homeobox-leucine zipper protein GLABRA2/ANL2/PDF2/ATML1-like, and Protein of unknown function (DUF616): A0A0D2M8D6, A0A0D2N5X2, A0A0D2NF79, A0A0D2NJF7, A0A0D2NWK2, A0A0D2P8P5, A0A0D2PQA8, A0A0D2PUR0, A0A0D2PUX0, A0A0D2PVE7, A0A0D2Q1W4, A0A0D2QCG0, A0A0D2QM51, A0A0D2QTM7, A0A0D2QUP7, A0A0D2QV56, A0A0D2QYJ2, A0A0D2R9D7, A0A0D2RHZ5, A0A0D2RV37, A0A0D2RZY1, A0A0D2S0U9, A0A0D2S4M7, A0A0D2S9Y3, A0A0D2SFI1, A0A0D2SNS6, A0A0D2SVP0, A0A0D2SZG9, A0A0D2T5Y4, A0A0D2T7H5, A0A0D2TFQ1, A0A0D2TVN1, A0A0D2U1C6, A0A0D2U9X0, A0A0D2UVW8, A0A0D2V6Y1, A0A0D2V797, A0A0D2VHF4
Mostly uncharacterized, incl. Protein of unknown function (DUF616), and Homeobox-leucine zipper protein GLABRA2/ANL2/PDF2/ATML1-like: A0A0D2M8D6, A0A0D2N5X2, A0A0D2NF79, A0A0D2NJF7, A0A0D2NWK2, A0A0D2P8P5, A0A0D2PQA8, A0A0D2PUR0, A0A0D2PUX0, A0A0D2PVE7, A0A0D2Q1W4, A0A0D2QM51, A0A0D2QUP7, A0A0D2QV56, A0A0D2QYJ2, A0A0D2R9D7, A0A0D2RHZ5, A0A0D2RV37, A0A0D2RZY1, A0A0D2S0U9, A0A0D2S9Y3, A0A0D2SFI1, A0A0D2SVP0, A0A0D2SZG9, A0A0D2T5Y4, A0A0D2TFQ1, A0A0D2TVN1, A0A0D2U1C6, A0A0D2U9X0, A0A0D2UVW8, A0A0D2V6Y1, A0A0D2V797
Mostly uncharacterized, incl. Protein of unknown function (DUF616), and Sulfotransferase domain: A0A0D2M8D6, A0A0D2N5X2, A0A0D2NJF7, A0A0D2NWK2, A0A0D2P8P5, A0A0D2PQA8, A0A0D2PUR0, A0A0D2PUX0, A0A0D2PVE7, A0A0D2Q1W4, A0A0D2QM51, A0A0D2QUP7, A0A0D2RV37, A0A0D2RZY1, A0A0D2S0U9, A0A0D2SFI1, A0A0D2SVP0, A0A0D2SZG9, A0A0D2T5Y4, A0A0D2TFQ1, A0A0D2U1C6, A0A0D2U9X0, A0A0D2UVW8, A0A0D2V6Y1, A0A0D2V797
Mostly uncharacterized, incl. Cold-regulated 413 protein, and Blue (type 1) copper protein, binding site: A0A0D2N5X2, A0A0D2NJF7, A0A0D2NWK2, A0A0D2P8P5, A0A0D2PVE7, A0A0D2RV37, A0A0D2RZY1, A0A0D2SFI1, A0A0D2SZG9, A0A0D2T5Y4, A0A0D2U1C6, A0A0D2UVW8, A0A0D2V797
Mixed, incl. Protein of unknown function (DUF616), and Chloroplast relocation: A0A0D2NJF7, A0A0D2NWK2, A0A0D2RV37, A0A0D2RZY1, A0A0D2SFI1, A0A0D2U1C6, A0A0D2UVW8
Mixed, incl. Negative regulation of protein dephosphorylation, and Sodium ion import across plasma membrane: A0A0D2M8D6, A0A0D2PQA8, A0A0D2QUP7, A0A0D2TFQ1, A0A0D2U9X0, A0A0D2V6Y1
Mixed, incl. Primary miRNA binding, and Cactus-binding C-terminus of cactin protein: A0A0D2PM21, A0A0D2QRF0, A0A0D2QRT1, A0A0D2QWD1, A0A0D2TY37
Mixed, incl. Blue (type 1) copper protein, binding site, and Protein of unknown function DUF1644: A0A0D2LRF5, A0A0D2PJP4, A0A0D2QFU3, A0A0D2QIA5, A0A0D2S823
Mixed, incl. BZR family, and Preprophase band: A0A0D2LTP5, A0A0D2NIJ8, A0A0D2P394, A0A0D2Q075, A0A0D2Q852, A0A0D2QQB7, A0A0D2QRV2, A0A0D2R7A3, A0A0D2RCC7, A0A0D2S8G8, A0A0D2SI92, A0A0D2SPM0, A0A0D2SUK2, A0A0D2SUL4, A0A0D2SZT9, A0A0D2T3H0, A0A0D2TIT3, A0A0D2U2Z5, A0A0D2UAU5, A0A0D2UJY7, A0A0D2UNH1, A0A0D2VU17
Mixed, incl. BZR family, and Preprophase band: A0A0D2LTP5, A0A0D2NIJ8, A0A0D2P394, A0A0D2Q075, A0A0D2R7A3, A0A0D2RCC7, A0A0D2SI92, A0A0D2SUK2, A0A0D2SUL4, A0A0D2SZT9, A0A0D2T3H0, A0A0D2TIT3, A0A0D2U2Z5, A0A0D2UAU5, A0A0D2UJY7, A0A0D2UNH1, A0A0D2VU17
Mixed, incl. BZR family, and Preprophase band: A0A0D2LTP5, A0A0D2P394, A0A0D2R7A3, A0A0D2RCC7, A0A0D2SUK2, A0A0D2SUL4, A0A0D2TIT3, A0A0D2U2Z5, A0A0D2UAU5, A0A0D2UJY7, A0A0D2UNH1, A0A0D2VU17
Mixed, incl. BZR family, and Cold acclimation protein WCOR413: A0A0D2P394, A0A0D2SUK2, A0A0D2SUL4, A0A0D2TIT3, A0A0D2U2Z5, A0A0D2UNH1, A0A0D2VU17
Mixed, incl. Protein of unknown function (DUF1644), and BZR family: A0A0D2LTP5, A0A0D2R7A3, A0A0D2RCC7, A0A0D2UAU5, A0A0D2UJY7
Mixed, incl. BZR family, and Preprophase band: A0A0D2NIJ8, A0A0D2Q075, A0A0D2SI92, A0A0D2SZT9, A0A0D2T3H0
Mixed, incl. Carpel morphogenesis, and Proteoglycan biosynthetic process: A0A0D2Q852, A0A0D2QQB7, A0A0D2QRV2, A0A0D2S8G8, A0A0D2SPM0
Mixed, incl. T-complex 11, and Stress-induced protein Di19, C-terminal: A0A0D2QPM0, A0A0D2QRI6, A0A0D2QYM8, A0A0D2SMR7, A0A0D2W3Z8
